Fatty acid biosynthesis in Moorena producens 3L

Class: Lipid metabolism. Proteins placed by automatic annotation (unreviewed entries).

Member: beta-ketoacyl-[acyl-carrier-protein] synthase III (EC 2.3.1.180); branched-chain beta-ketoacyl-[acyl-carrier-protein] synthase (EC 2.3.1.300). Genes: fabH (LYNGBM3L_34660, F4XPQ0)
  malonyl-[ACP] + acetyl-CoA + H(+) = 3-oxobutanoyl-[ACP] + CO2 + CoA [RHEA:12080]
  2-methylpropanoyl-CoA + malonyl-[ACP] + H(+) = 4-methyl-3-oxopentanoyl-[ACP] + CO2 + CoA [RHEA:42268]
  3-methylbutanoyl-CoA + malonyl-[ACP] + H(+) = 5-methyl-3-oxohexanoyl-[ACP] + CO2 + CoA [RHEA:42272]
  (2S)-2-methylbutanoyl-CoA + malonyl-[ACP] + H(+) = (4S)-4-methyl-3-oxohexanoyl-[ACP] + CO2 + CoA [RHEA:42276]
Member: 3-oxoacyl-[acyl-carrier-protein] reductase (EC 1.1.1.100). Genes: LYNGBM3L_04140 (F4XIZ9)
  a (3R)-hydroxyacyl-[ACP] + NADP(+) = a 3-oxoacyl-[ACP] + NADPH + H(+) [RHEA:17397]
Member: beta-ketoacyl-[acyl-carrier-protein] synthase I (EC 2.3.1.41); beta-ketoacyl-[acyl-carrier-protein] synthase II (EC 2.3.1.179). Genes: LYNGBM3L_17450 (F4XSE8)
  a fatty acyl-[ACP] + malonyl-[ACP] + H(+) = a 3-oxoacyl-[ACP] + holo-[ACP] + CO2 [RHEA:22836]
  (9Z)-hexadecenoyl-[ACP] + malonyl-[ACP] + H(+) = 3-oxo-(11Z)-octadecenoyl-[ACP] + holo-[ACP] + CO2 [RHEA:55040]
Other members. Genes: acpP (LYNGBM3L_17440, F4XSE7), LYNGBM3L_60320 (F4Y075)
